A KEGG organism pathway
Organism: Xanthomonas theicola (Prokaryotes > Bacteria > other Gammaproteobacteria > Xanthomonas)
Derived from the reference map by orthology, which does not show that the pathway is active here.
Only part of this genome's gene assignments is listed here.

Reaction sequence 1 (genes listed for only part of it)
(1) Sulfur-carrier protein => Adenylyl-[sulfur-carrier protein]. Reaction R07459.
(2) Adenylyl-[sulfur-carrier protein] => Thiocarboxy-[sulfur-carrier protein]. Reaction R07461.
(3) New starting compound: L-Tyrosine => Iminoglycine. Reaction R10246.
(4) 1-Deoxy-D-xylulose 5-phosphate + Iminoglycine + Thiocarboxy-[sulfur-carrier protein] => 2-[(2R,5Z)-2-Carboxy-4-methylthiazol-5(2H)-ylidene]ethyl phosphate. 1-Deoxy-D-xylulose 5-phosphate + Iminoglycine + Thiocarboxy-[sulfur-carrier protein] <=> 2-[(2R,5Z)-2-Carboxy-4-methylthiazol-5(2H)-ylidene]ethyl phosphate + Sulfur-carrier protein + 2 H2O (R10247, EC 2.8.1.10). Catalysed by thiazole synthase: G4Q83_10675.
(5) 2-[(2R,5Z)-2-Carboxy-4-methylthiazol-5(2H)-ylidene]ethyl phosphate => 2-(2-Carboxy-4-methylthiazol-5-yl)ethyl phosphate. Reaction R09977.
(6) New starting compound: Aminoimidazole ribotide => 4-Amino-2-methyl-5-(phosphooxymethyl)pyrimidine. Aminoimidazole ribotide + S-Adenosyl-L-methionine <=> 4-Amino-2-methyl-5-(phosphooxymethyl)pyrimidine + 5'-Deoxyadenosine + L-Methionine + Formate + CO (R03472, EC 4.1.99.17). Catalysed by phosphomethylpyrimidine synthase: thiC (G4Q83_16785).
(7) 4-Amino-2-methyl-5-(phosphooxymethyl)pyrimidine => 4-Amino-5-hydroxymethyl-2-methylpyrimidine diphosphate. ATP + 4-Amino-2-methyl-5-(phosphooxymethyl)pyrimidine <=> ADP + 4-Amino-5-hydroxymethyl-2-methylpyrimidine diphosphate (R04509, EC 2.7.4.7). Catalysed by hydroxymethylpyrimidine/phosphomethylpyrimidine kinase: thiD (G4Q83_10020).
(8) 4-Amino-5-hydroxymethyl-2-methylpyrimidine diphosphate + 2-(2-Carboxy-4-methylthiazol-5-yl)ethyl phosphate => Thiamin monophosphate. 4-Amino-5-hydroxymethyl-2-methylpyrimidine diphosphate + 2-(2-Carboxy-4-methylthiazol-5-yl)ethyl phosphate <=> Thiamin monophosphate + Diphosphate + CO2 (R10712, EC 2.5.1.3). Catalysed by thiamine-phosphate pyrophosphorylase: G4Q83_01635.
(9) Thiamin monophosphate => Thiamin diphosphate. ATP + Thiamin monophosphate <=> ADP + Thiamin diphosphate (R00617, EC 2.7.4.16). Catalysed by thiamine-monophosphate kinase: thiL (G4Q83_13965).

Reaction sequence 2 (genes listed for only part of it)
(1) 5-(2-Hydroxyethyl)-4-methylthiazole => 4-Methyl-5-(2-phosphooxyethyl)thiazole. Reaction R04448.
(2) New starting compound: 4-Amino-5-hydroxymethyl-2-methylpyrimidine => 4-Amino-2-methyl-5-(phosphooxymethyl)pyrimidine. ATP + 4-Amino-5-hydroxymethyl-2-methylpyrimidine <=> ADP + 4-Amino-2-methyl-5-(phosphooxymethyl)pyrimidine (R03471, EC 2.7.1.49). Catalysed by hydroxymethylpyrimidine/phosphomethylpyrimidine kinase: thiD.
(3) 4-Amino-2-methyl-5-(phosphooxymethyl)pyrimidine => 4-Amino-5-hydroxymethyl-2-methylpyrimidine diphosphate. Reaction R04509 (thiD), as in step 7 of reaction sequence 1.
(4) 4-Amino-5-hydroxymethyl-2-methylpyrimidine diphosphate + 4-Methyl-5-(2-phosphooxyethyl)thiazole => Thiamin monophosphate. 4-Amino-5-hydroxymethyl-2-methylpyrimidine diphosphate + 4-Methyl-5-(2-phosphooxyethyl)thiazole <=> Diphosphate + Thiamin monophosphate (R03223, EC 2.5.1.3). Catalysed by thiamine-phosphate pyrophosphorylase: G4Q83_01635.

Further reactions
  Thiamin monophosphate => Thiamine. Thiamin monophosphate + H2O <=> Thiamine + Orthophosphate (R02135, EC 3.1.3.1, 3.1.3.100). Catalysed by alkaline phosphatase: G4Q83_01755; ribosome biogenesis GTPase / thiamine phosphate phosphatase: rsgA (G4Q83_03075).
  Thiamin diphosphate => Thiamin monophosphate. Thiamin diphosphate + H2O <=> Thiamin monophosphate + Orthophosphate (R00615, EC 3.6.1.-). Catalysed by ribosome biogenesis GTPase / thiamine phosphate phosphatase: rsgA.
  Thiamin diphosphate => Thiamin triphosphate. Thiamin diphosphate + ADP <=> Thiamin triphosphate + AMP (R11319, EC 2.7.4.3). Catalysed by adenylate kinase: G4Q83_16050.
  D-Glyceraldehyde 3-phosphate + Pyruvate => 1-Deoxy-D-xylulose 5-phosphate. Pyruvate + D-Glyceraldehyde 3-phosphate <=> 1-Deoxy-D-xylulose 5-phosphate + CO2 (R05636, EC 2.2.1.7). Catalysed by 1-deoxy-D-xylulose-5-phosphate synthase: dxs (G4Q83_06770).

Name of this pathway: Thiamine metabolism - Xanthomonas theicola
KEGG pathway xth00730
Class: Metabolism > Metabolism of cofactors and vitamins
